Sulfur relay system - Marinobacterium sp. LSUCC0821
KEGG pathway marl04122
Organism: Marinobacterium sp. LSUCC0821 (Prokaryotes > Bacteria > other Gammaproteobacteria > Marinobacterium)
Genes are placed on KEGG's reference pathway by orthology. The organism may not use every step.
Only part of this genome's gene assignments is listed here.
Class: Genetic Information Processing > Folding, sorting and degradation

Ubiquitin and ubiquitin-like proteins (Ubls) are signalling messengers that control many cellular functions, such as cell proliferation, apoptosis, and DNA repair. It is suggested that Ub-protein modification evolved from prokaryotic sulfurtransfer systems. Molybdenum cofactor (Moco) and thiamin are sulfur-containing cofactors whose biosynthesis includes a key sulfur transfer step that uses unique sulfur carrier proteins, MoaD and ThiS. Ubiquitin, MoaD, and ThiS are all structurally related proteins whose C-termini are activated through adenylation by homologous E1-like enzymes. s2T biosynthesis may share similar chemistry with Moco and thiamin synthesis. In Saccharomyces cerevisiae, Urm1 and Uba4 function as part of a ubl protein conjugation system, though they have sequence homology to bacterial sulfur-transfer enzymes and the ability to function in sulfur transfer.

Interactions and regulation (reference wiring, genes placed by orthology)
Key: -> activation, -| inhibition, => induced expression, =| repressed expression, --- binding, -+- dissociation, ..> indirect effect, -/- lost interaction, ... state change.
HH196_00690 [iscS] -> HH196_03310 [TST]
moaD --- moeB
moaD -> HH196_03795 [MOCS2B]
HH196_00690 [iscS] -> moeB
dsrH -> tusC
tusD -> tusC

Genes
mnmA (HH196_03805): tRNA 2-thiouridine(34) synthase MnmA [K00566; EC 2.8.1.13]
HH196_03310: sulfurtransferase [K01011; EC 2.8.1.1, 2.8.1.2]
HH196_03795: molybdenum cofactor biosynthesis protein MoaE [K03635; EC 2.8.1.12]
moaD (HH196_10725): sulfur-carrier protein [K03636]
moaC (HH196_10720): cyclic pyranopterin monophosphate synthase MoaC [K03637; EC 4.6.1.17]
moaB (HH196_07510): molybdenum cofactor biosynthesis protein B [K03638; EC 2.7.7.75]
moaA (HH196_07520): GTP 3',8-cyclase MoaA [K03639; EC 4.1.99.22]
HH196_00690: IscS subfamily cysteine desulfurase [K04487; EC 2.8.1.7]
tusD (HH196_05370): tRNA 2-thiouridine synthesizing protein D [K07235; EC 2.8.1.-]
tusC (HH196_05375): tRNA 2-thiouridine synthesizing protein C [K07236]
dsrH (HH196_05380): tRNA 2-thiouridine synthesizing protein B [K07237]
moeB (HH196_00310): molybdopterin-synthase adenylyltransferase MoeB [K21029; EC 2.7.7.80]
